Organism: Agaricicola taiwanensis. Proteins placed by automatic annotation (unreviewed entries).

Sub-pathway: 1-deoxy-D-xylulose 5-phosphate from D-glyceraldehyde 3-phosphate and pyruvate
Step 1 of 1: 1-deoxy-D-xylulose-5-phosphate synthase (EC 2.2.1.7). Genes: dxs (GCM10007276_11620, A0A8J2VQI6)
  D-glyceraldehyde 3-phosphate + pyruvate + H(+) = 1-deoxy-D-xylulose 5-phosphate + CO2 [RHEA:12605]

Pathway: 1-deoxy-D-xylulose 5-phosphate biosynthesis (metabolic intermediate biosynthesis) in Agaricicola taiwanensis.
